L-lysine degradation via saccharopine pathway in Ananas comosus

Class: Amino-acid degradation. Proteins placed by automatic annotation (unreviewed entries).

Sub-pathway: glutaryl-CoA from L-lysine
Step 6 of 6: dihydrolipoyllysine-residue succinyltransferase (EC 2.3.1.61). Genes: LOC109725790 (A0A6P5GY67)
  N(6)-[(R)-dihydrolipoyl]-L-lysyl-[protein] + succinyl-CoA = N(6)-[(R)-S(8)-succinyldihydrolipoyl]-L-lysyl-[protein] + CoA [RHEA:15213]

Not placed at a step:
Other members. Genes: LOC109711713 (A0A6P5F2W7)
